# Carbohydrate metabolism > nucleotide sugar biosynthesis

Organism: Triticum turgidum
Source: MapMan bin assignment (PLAZA 5.0)

Carbohydrate metabolism > nucleotide sugar biosynthesis > GDP-D-mannose biosynthesis (8):
TRITD3Bv1G205140, TRITD4Av1G042380, TRITD3Av1G226070, TRITD1Bv1G015040, TRITD1Av1G011590, TRITD4Bv1G128850, TRITD4Bv1G151960, TRITD4Av1G018820

Carbohydrate metabolism > nucleotide sugar biosynthesis > GDP-L-fucose biosynthesis (6):
TRITD3Bv1G055010, TRITD4Av1G240030, TRITD4Bv1G198940, TRITD6Bv1G200240, TRITD7Av1G021530, TRITD7Bv1G211900

Carbohydrate metabolism > nucleotide sugar biosynthesis > UDP-D-glucuronic acid biosynthesis (17):
TRITD4Bv1G026010, TRITD2Av1G229260, TRITD6Bv1G216420, TRITD3Av1G263210, TRITD7Av1G226510, TRITD6Av1G017550, TRITD6Bv1G025020, TRITD5Av1G205610, TRITD4Bv1G015110, TRITD4Av1G149180, TRITD7Av1G193160, TRITD4Av1G178130, TRITD7Bv1G171790, TRITD5Bv1G201700, TRITD1Av1G111250, TRITD7Bv1G151640, TRITD4Av1G191410

Carbohydrate metabolism > nucleotide sugar biosynthesis > UDP-D-galacturonic acid biosynthesis (10):
TRITD4Bv1G135540 TRITD5Av1G165980 TRITD7Bv1G073540 TRITD7Av1G100250 TRITD7Bv1G021560 TRITD6Av1G208970 TRITD6Bv1G205220 TRITD2Av1G250120 TRITD2Bv1G211860 TRITD7Av1G047710

Carbohydrate metabolism > nucleotide sugar biosynthesis > UDP-D-xylose biosynthesis (13):
TRITD4Bv1G122350, TRITD2Av1G029850, TRITD4Av1G045760, TRITD1Av1G147280, TRITD2Av1G029860, TRITD3Av1G215840, TRITD4Bv1G121120, TRITD4Av1G047160, TRITD3Bv1G276580, TRITD1Bv1G138120, TRITD3Bv1G201070, TRITD2Bv1G039380, TRITD3Av1G281240

Carbohydrate metabolism > nucleotide sugar biosynthesis > nucleotide rhamnose biosynthesis (5):
TRITD1Av1G188160, TRITD1Bv1G177050, TRITD4Av1G045800, TRITD4Bv1G121180, TRITD5Av1G010390

Carbohydrate metabolism > nucleotide sugar biosynthesis > UDP-L-arabinose biosynthesis (16):
TRITD2Av1G058640, TRITD2Av1G259410, TRITD2Av1G270620, TRITD2Bv1G069160, TRITD2Bv1G222100, TRITD2Bv1G233860, TRITD4Av1G125870, TRITD4Bv1G072740, TRITD5Av1G170580, TRITD5Bv1G161640, TRITD6Av1G035020, TRITD6Bv1G048450, TRITD7Av1G161680, TRITD7Av1G225340, TRITD7Bv1G119460, TRITD7Bv1G172950

Carbohydrate metabolism > nucleotide sugar biosynthesis > UDP-D-glucose 4-epimerase (6):
TRITD1Av1G230600, TRITD1Bv1G228720, TRITD5Av1G132810, TRITD5Av1G179650, TRITD5Bv1G112330, TRITD5Bv1G169010

Carbohydrate metabolism > nucleotide sugar biosynthesis > UDP-N-acetylglucosamine biosynthesis (16):
TRITD6Bv1G165410, TRITD7Av1G161050, TRITD7Bv1G041990, TRITD5Av1G159600, TRITD5Bv1G086720, TRITD4Bv1G057450, TRITD7Bv1G119140, TRITD2Bv1G121870, TRITD5Av1G106490, TRITD2Av1G247550, TRITD2Av1G138170, TRITD5Bv1G150540, TRITD6Av1G176940, TRITD4Av1G146420, TRITD2Bv1G209000, TRITD7Av1G065810

Identifier: 3.13
Parent bin: Carbohydrate metabolism
Child terms with annotated genes: Carbohydrate metabolism > nucleotide sugar biosynthesis > GDP-D-mannose biosynthesis (8); Carbohydrate metabolism > nucleotide sugar biosynthesis > GDP-L-fucose biosynthesis (6); Carbohydrate metabolism > nucleotide sugar biosynthesis > UDP-D-glucuronic acid biosynthesis (17); Carbohydrate metabolism > nucleotide sugar biosynthesis > UDP-D-galacturonic acid biosynthesis (10); Carbohydrate metabolism > nucleotide sugar biosynthesis > UDP-D-xylose biosynthesis (13); Carbohydrate metabolism > nucleotide sugar biosynthesis > nucleotide rhamnose biosynthesis (5); Carbohydrate metabolism > nucleotide sugar biosynthesis > UDP-L-arabinose biosynthesis (16); Carbohydrate metabolism > nucleotide sugar biosynthesis > UDP-D-glucose 4-epimerase (6); Carbohydrate metabolism > nucleotide sugar biosynthesis > UDP-N-acetylglucosamine biosynthesis (16)
